Isopentenyl diphosphate biosynthesis via DXP pathway in Quadrisphaera granulorum

Class: Isoprenoid biosynthesis. Proteins placed by automatic annotation (unreviewed entries).

Sub-pathway: isopentenyl diphosphate from 1-deoxy-D-xylulose 5-phosphate
Step 1 of 6: 1-deoxy-D-xylulose-5-phosphate reductoisomerase (EC 1.1.1.267). Genes: dxr (BXY45_101418, A0A316AHM1)
  2-C-methyl-D-erythritol 4-phosphate + NADP(+) = 1-deoxy-D-xylulose 5-phosphate + NADPH + H(+) [RHEA:13717]
Step 2 of 6: 2-C-methyl-D-erythritol 4-phosphate cytidylyltransferase (EC 2.7.7.60). Genes: ispD (BXY45_119106, A0A316A3Z2)
  2-C-methyl-D-erythritol 4-phosphate + CTP + H(+) = 4-CDP-2-C-methyl-D-erythritol + diphosphate [RHEA:13429]
Step 3 of 6: 4-(cytidine 5'-diphospho)-2-C-methyl-D-erythritol kinase (EC 2.7.1.148). Genes: ispE (BXY45_1296, A0A315ZSU1)
  4-CDP-2-C-methyl-D-erythritol + ATP = 4-CDP-2-C-methyl-D-erythritol 2-phosphate + ADP + H(+) [RHEA:18437]
Step 4 of 6: 2-C-methyl-D-erythritol 2,4-cyclodiphosphate synthase (EC 4.6.1.12). Genes: ispF (BXY45_12019, A0A316A1L5)
  4-CDP-2-C-methyl-D-erythritol 2-phosphate = 2-C-methyl-D-erythritol 2,4-cyclic diphosphate + CMP [RHEA:23864]
Step 5 of 6: (E)-4-hydroxy-3-methylbut-2-enyl-diphosphate synthase (flavodoxin) (EC 1.17.7.3). Genes: ispG (BXY45_101420, A0A316AFS7)
  (2E)-4-hydroxy-3-methylbut-2-enyl diphosphate + oxidized [flavodoxin] + H2O + 2 H(+) = 2-C-methyl-D-erythritol 2,4-cyclic diphosphate + reduced [flavodoxin] [RHEA:43604]
Step 6 of 6: 4-hydroxy-3-methylbut-2-enyl diphosphate reductase (EC 1.17.7.4). Genes: ispH (BXY45_101116, A0A316AEV5)
  dimethylallyl diphosphate + 2 oxidized [2Fe-2S]-[ferredoxin] + H2O = (2E)-4-hydroxy-3-methylbut-2-enyl diphosphate + 2 reduced [2Fe-2S]-[ferredoxin] + 2 H(+) [RHEA:24825]
  isopentenyl diphosphate + 2 oxidized [2Fe-2S]-[ferredoxin] + H2O = (2E)-4-hydroxy-3-methylbut-2-enyl diphosphate + 2 reduced [2Fe-2S]-[ferredoxin] + 2 H(+) [RHEA:24488]
